AGORA2 Synergistes jonesii 78 1: NAD metabolism
Organism: Synergistes jonesii 78 1
10 reactions and 8 genes.

1. NAD Kinase (NADK), EC 2.7.1.23
   ATP + NAD+ -> ADP + H+ + NADP+  (cytosol)
   Genes: EH55_RS11765

2. NAD kinase (dTTP) (NADK2), EC 2.7.1.23
   dTTP + NAD+ -> dTDP + H+ + NADP+  (cytosol)
   Genes: EH55_RS11765

3. Purine-Nucleoside Phosphorylase (PNP), EC 2.4.2.-, 2.4.2.1
   phosphate + N-Ribosylnicotinamide <-> H+ + Nicotinamide + alpha-D-Ribose 1-phosphate  (cytosol)
   Genes: EH55_RS09645

4. nicotinamidase (NNAM), EC 3.5.1.19
   H2O + Nicotinamide -> Nicotinate + Ammonium  (cytosol)
   Genes: EH55_RS08440

5. NAPRTase (NAPRT), EC 2.4.2.11
   H+ + Nicotinate + 5-Phospho-alpha-D-ribose 1-diphosphate -> Nicotinate D-ribonucleotide + Diphosphate  (cytosol)
   Genes: EH55_RS05205

6. Nicotinate-Nucleotide Adenylyltransferase (NNATr), EC 2.7.7.1, 2.7.7.18
   ATP + H+ + Nicotinate D-ribonucleotide -> Deamino-NAD+ + Diphosphate  (cytosol)
   Genes: nadD

7. NAD synthase (nh3) (NADS1), EC 6.3.1.5, 6.3.5.1
   ATP + Deamino-NAD+ + Ammonium -> AMP + H+ + NAD+ + Diphosphate  (cytosol)
   Genes: nadE

8. Nicotinate-nucleotide dimethylbenzimidazole phosphoribosyltransferase (NNDMBRT), EC 2.4.2.21
   5,6-Dimethylbenzimidazole + Nicotinate D-ribonucleotide -> N1-(5-Phospho-alpha-D-ribosyl)-5,6-dimethylbenzimidazole + H+ + Nicotinate  (cytosol)
   Genes: EH55_RS00330

9. nucleotide phosphatase (NP1_r), EC 2.4.2.1
   H+ + Nicotinate + alpha-D-Ribose 1-phosphate <-> Nicotinate D-ribonucleoside + phosphate  (cytosol)
   Genes: EH55_RS09645

10. quinolinate synthase (QULNS), EC 4.1.99.-
   Dihydroxyacetone phosphate + Iminoaspartate -> 2 H2O + phosphate + quinolinate(2-)  (cytosol)
   Genes: EH55_RS03285